A KEGG organism pathway
Organism: Larimichthys crocea (large yellow croaker) (Eukaryotes > Animals > Fishes > other Teleostei)
The steps and any description are KEGG's general ones. This genome's genes are matched to them by orthology.

## Interactions and regulation (reference wiring, genes placed by orthology)
- insb/ins/104931882 [INS] activates insrb/insra.
- insrb/insra activates irs2b/si:ch73-335l21.1.
- irs2b/si:ch73-335l21.1 activates pik3cb group (pik3cb, pik3cd, pik3r2, pik3r1, pik3r3b, 104921281 [PIK3CA_B_D], 104933269 [PIK3CA_B_D], zgc:158659, 104928409 [PIK3R1_2_3], 104935068 [PIK3R1_2_3], 104935222 [PIK3R1_2_3]).
- pik3cb group activates Phosphatidylinositol-3,4,5-trisphosphate.
- Phosphatidylinositol-3,4,5-trisphosphate activates akt3b group (akt3b, akt1, akt3a, akt2, 104935530 [AKT]).
- akt3b group activates adcy2b group (adcy2b, adcy2a, adcy3a, adcy5, adcy6, adcy7, adcy8, adcy9b, 104927730 [ADCY1], 104929332 [ADCY1], 104933548 [ADCY2], 104933400 [ADCY6], si:dkey-206f10.1, 104925375 [ADCY9]).
- akt3b group inhibits foxo1a/foxo3b/104937129 [FOXO1] by phosphorylation.
- akt3b group activates mtor/rptor/akt1s1 by phosphorylation.
- akt3b group indirectly activates prkaa2/prkaa1/prkab1b.
- adcy2b group activates 3',5'-Cyclic AMP.
- 3',5'-Cyclic AMP activates prkacaa group (prkacaa, prkacab, prkacbb, prkacba).
- prkacaa group inhibits foxo1a/foxo3b/104937129 [FOXO1] by phosphorylation.
- foxo1a/foxo3b/104937129 [FOXO1] induces expression of sod2, cat and atg5.
- prkaa2/prkaa1/prkab1b inhibits mtor/rptor/akt1s1.
- mtor/rptor/akt1s1 activates rps6kb1a/104930044 [RPS6KB] by phosphorylation.
- igf1/igf3 activates igf1rb/igf1ra.
- igf1rb/igf1ra activates hras/kras/zgc:55558.
- hras/kras/zgc:55558 activates pik3cb group.
- insb group (insb, ins, igf1, igf3, 104931882 [INS]) activates igf1rb/igf1ra.
- igf1rb/igf1ra activates si:ch73-335l21.1 and pik3cb group.
- si:ch73-335l21.1 activates pik3cb group.
- akt3b group inhibits foxo3b by phosphorylation.
- akt3b group activates mtor/rptor by phosphorylation.
- foxo3b induces expression of sod2/sod1 and hspa1b group (hspa1b, hspa8b, hsc70, cryab, hspb6, 104935111 [HSPA1_6_8], 104938643 [HSPA1_6_8]).
- mtor/rptor activates rps6kb1a/104930044 [RPS6KB] by phosphorylation.
- mtor/rptor inhibits eif4ebp2.
- eif4ebp2 induces expression of sod2/sod1 and hspa1b group.
- sirt1 activates foxo1a/foxo3b/104937129 [FOXO1].
- prkaa2/prkaa1/prkab1b inhibits mtor/rptor.
- hdac1/104919311 [HDAC1_2] indirectly inhibits sirt1.
- insrb/insra activates si:ch73-335l21.1 and pik3cd group (pik3cb, pik3cd, 104921281 [PIK3CA_B_D], 104933269 [PIK3CA_B_D], zgc:158659).
- si:ch73-335l21.1 activates pik3cd group.
- pik3cd group activates Phosphatidylinositol-3,4,5-trisphosphate.
- foxo3b induces expression of sod2 and cat.
- sirt1 activates foxo3b.

## Genes
- pik3cb (104919391): phosphatidylinositol 4,5-bisphosphate 3-kinase catalytic subunit beta isoform [K00922; EC 2.7.1.153]
- 104921281: phosphatidylinositol 4,5-bisphosphate 3-kinase catalytic subunit alpha isoform [K00922; EC 2.7.1.153]
- pik3cd (104927097): phosphatidylinositol 4,5-bisphosphate 3-kinase catalytic subunit delta isoform isoform X1 [K00922; EC 2.7.1.153]
- 104933269: phosphatidylinositol 4,5-bisphosphate 3-kinase catalytic subunit alpha isoform [K00922; EC 2.7.1.153]
- zgc:158659 (104934900): phosphatidylinositol 4,5-bisphosphate 3-kinase catalytic subunit alpha isoform [K00922; EC 2.7.1.153]
- pik3r2 (104921004): phosphatidylinositol 3-kinase regulatory subunit gamma isoform X1 [K02649]
- 104928409: phosphatidylinositol 3-kinase regulatory subunit gamma isoform X1 [K02649]
- pik3r1 (104930938): phosphatidylinositol 3-kinase regulatory subunit alpha isoform X2 [K02649]
- pik3r3b (104934458): phosphatidylinositol 3-kinase regulatory subunit gamma isoform X3 [K02649]
- 104935068: phosphatidylinositol 3-kinase regulatory subunit gamma [K02649]
- 104935222: phosphatidylinositol 3-kinase regulatory subunit alpha isoform X1 [K02649]
- hras (104920460): GTPase HRas [K02833]
- hspa1b (104926754): heat shock 70 kDa protein [K03283]
- hspa8b (104928941): heat shock cognate 71 kDa protein [K03283]
- hsc70 (104932369): heat shock cognate 71 kDa protein [K03283]
- 104935111: heat shock cognate 70 kDa protein [K03283]
- 104938643: heat shock 70 kDa protein 1 [K03283]
- clpb (104920131): caseinolytic peptidase B protein homolog [K03695]
- cat (104922375): catalase [K03781; EC 1.11.1.6]
- prkacaa (104918597): cAMP-dependent protein kinase catalytic subunit alpha isoform X2 [K04345; EC 2.7.11.11]
- prkacab (104925395): cAMP-dependent protein kinase catalytic subunit alpha [K04345; EC 2.7.11.11]
- prkacbb (104931534): cAMP-dependent protein kinase catalytic subunit beta [K04345; EC 2.7.11.11]
- prkacba (104931945): cAMP-dependent protein kinase catalytic subunit beta isoform X1 [K04345; EC 2.7.11.11]
- akt3b (104918516): RAC-gamma serine/threonine-protein kinase [K04456; EC 2.7.11.1]
- akt1 (104924791): RAC-alpha serine/threonine-protein kinase [K04456; EC 2.7.11.1]
- akt3a (104931217): RAC-gamma serine/threonine-protein kinase isoform X1 [K04456; EC 2.7.11.1]
- 104935530: RAC-beta serine/threonine-protein kinase [K04456; EC 2.7.11.1]
- akt2 (104940519): RAC-beta serine/threonine-protein kinase [K04456; EC 2.7.11.1]
- insb (104923900): insulin isoform X1 [K04526]
- 104931882: insulin isoform X1 [K04526]
- ins (109142434): insulin [K04526]
- insrb (104920253): insulin receptor [K04527; EC 2.7.10.1]
- insra (104926189): insulin receptor isoform X1 [K04527; EC 2.7.10.1]
- sod2 (104922545): superoxide dismutase [Mn], mitochondrial [K04564; EC 1.15.1.1]
- sod1 (104923808): superoxide dismutase [Cu-Zn] [K04565; EC 1.15.1.1]
- 104930044: ribosomal protein S6 kinase beta-2 isoform X1 [K04688; EC 2.7.11.1]
- rps6kb1a (104933515): ribosomal protein S6 kinase beta-1 isoform X1 [K04688; EC 2.7.11.1]
- igf1rb (104920736): insulin-like growth factor 1 receptor [K05087; EC 2.7.10.1]
- igf1ra (104921706): LOW QUALITY PROTEIN: insulin-like growth factor 1 receptor [K05087; EC 2.7.10.1]
- igf1 (104926290): insulin-like growth factor I precursor [K05459]
- igf3 (104935275): insulin-like growth factor I [K05459]
- 104919311: probable histone deacetylase 1-B isoform X2 [K06067; EC 3.5.1.98]
- hdac1 (104920778): probable histone deacetylase 1-B [K06067; EC 3.5.1.98]
- irs2b (104928452): insulin receptor substrate 2 [K07187]
- prkaa2 (104919125): 5'-AMP-activated protein kinase catalytic subunit alpha-2 isoform X1 [K07198; EC 2.7.11.31]
- prkaa1 (104924922): 5'-AMP-activated protein kinase catalytic subunit alpha-1 [K07198; EC 2.7.11.31]
- prkab1b (104937959): 5'-AMP-activated protein kinase subunit beta-1 [K07199]
- foxo1a (104925216): forkhead box protein O1-A isoform X1 [K07201]
- 104937129: forkhead box protein O1-A [K07201]
- mtor (104919512): serine/threonine-protein kinase mTOR isoform X1 [K07203; EC 2.7.11.1]
- rptor (104921544): regulatory-associated protein of mTOR isoform X2 [K07204]
- kras (104924376): GTPase KRas isoform X1 [K07827]
- zgc:55558 (104930345): GTPase HRas [K07827]
- 104927730: LOW QUALITY PROTEIN: adenylate cyclase type 1 [K08041; EC 4.6.1.1]
- 104929332: adenylate cyclase type 1 isoform X2 [K08041; EC 4.6.1.1]
- 104933548: adenylate cyclase type 4 [K08042; EC 4.6.1.1]
- adcy2b (104936739): adenylate cyclase type 2 isoform X1 [K08042; EC 4.6.1.1]
- adcy2a (104940420): adenylate cyclase type 2 [K08042; EC 4.6.1.1]
- adcy3a (104938398): adenylate cyclase type 3 isoform X1 [K08043; EC 4.6.1.1]
- adcy5 (104918228): adenylate cyclase type 5 [K08045; EC 4.6.1.1]
- adcy6 (104919645): adenylate cyclase type 6 [K08046; EC 4.6.1.1]
- 104933400: adenylate cyclase type 6 [K08046; EC 4.6.1.1]
- adcy7 (104940647): adenylate cyclase type 7 isoform X1 [K08047; EC 4.6.1.1]
- si:dkey-206f10.1 (104922014): adenylate cyclase type 8 [K08048; EC 4.6.1.1]
- adcy8 (104938356): adenylate cyclase type 8 isoform X1 [K08048; EC 4.6.1.1]
- 104925375: adenylate cyclase type 9 isoform X1 [K08049; EC 4.6.1.1]
- adcy9b (104925703): adenylate cyclase type 9 [K08049; EC 4.6.1.1]
- atg5 (109138725): autophagy protein 5 [K08339]
- foxo3b (104922549): forkhead box protein O3 [K09408]
- cryab (104929925): alpha-crystallin B chain [K09542]
- hspb6 (104932364): crystallin, alpha B [K09542]
- sirt1 (104921892): NAD-dependent protein deacetylase sirtuin-1 [K11411; EC 2.3.1.286]
- si:ch73-335l21.1 (104923989): insulin receptor substrate 1-B [K16172]
- akt1s1 (104939070): proline-rich AKT1 substrate 1 [K16184]
- eif4ebp2 (104930571): eukaryotic translation initiation factor 4E binding protein 2 [K18644]

The pathway described above: Longevity regulating pathway - multiple species - Larimichthys crocea (large yellow croaker)
KEGG pathway lco04213
Class: Organismal Systems > Aging
